Organism: Lichenibacterium ramalinae. Proteins placed by automatic annotation (unreviewed entries).

Member: ethanolamine ammonia-lyase (EC 4.3.1.7). Genes: eutC (D3272_08340, A0A4Q2RFF1), eutB (D3272_08335, A0A4Q2RHM6)
  ethanolamine = acetaldehyde + NH4(+) [RHEA:15313]

Pathway: ethanolamine degradation (amine and polyamine degradation) in Lichenibacterium ramalinae.
